# Folate biosynthesis - Thalassovita mediterranea
KEGG pathway tmd00790
Organism: Thalassovita mediterranea (Prokaryotes > Bacteria > Alphaproteobacteria > Thalassovita)
Genes are placed on KEGG's reference pathway by orthology. The organism may not use every step.
Class: Metabolism > Metabolism of cofactors and vitamins

Tetrahydrofolate biosynthesis, GTP => THF (module M00126, complete in this genome):
1. GTP => Formamidopyrimidine nucleoside triphosphate. GTP + H2O <=> Formamidopyrimidine nucleoside triphosphate (R00428, EC 3.5.4.16). Catalysed by GTP cyclohydrolase IA: folE (KUV46_04675).
2. Formamidopyrimidine nucleoside triphosphate => 2,5-Diaminopyrimidine nucleoside triphosphate. Formamidopyrimidine nucleoside triphosphate + H2O <=> 2,5-Diaminopyrimidine nucleoside triphosphate + Formate (R05046, EC 3.5.4.16). Catalysed by GTP cyclohydrolase IA: folE.
3. 2,5-Diaminopyrimidine nucleoside triphosphate <=> 2,5-Diamino-6-(5'-triphosphoryl-3',4'-trihydroxy-2'-oxopentyl)-amino-4-oxopyrimidine (R05048, EC 3.5.4.16). Catalysed by GTP cyclohydrolase IA: folE.
4. 2,5-Diamino-6-(5'-triphosphoryl-3',4'-trihydroxy-2'-oxopentyl)-amino-4-oxopyrimidine => 7,8-Dihydroneopterin 3'-triphosphate. 7,8-Dihydroneopterin 3'-triphosphate + H2O <=> 2,5-Diamino-6-(5'-triphosphoryl-3',4'-trihydroxy-2'-oxopentyl)-amino-4-oxopyrimidine (R04639, EC 3.5.4.16). Catalysed by GTP cyclohydrolase IA: folE.
5. 7,8-Dihydroneopterin 3'-triphosphate => Dihydroneopterin phosphate. Reaction R04638. No gene is listed for this step.
6. Dihydroneopterin phosphate => 7,8-Dihydroneopterin. Reaction R04621. No gene is listed for this step.
* Alternative to steps 5-6: 7,8-Dihydroneopterin 3'-triphosphate => 7,8-Dihydroneopterin. 7,8-Dihydroneopterin 3'-triphosphate + 3 H2O <=> 7,8-Dihydroneopterin + 3 Orthophosphate (R04620, EC 3.1.3.1). Catalysed by alkaline phosphatase: KUV46_06280; alkaline phosphatase D: KUV46_05570, KUV46_08700.
7. 7,8-Dihydroneopterin => 6-(Hydroxymethyl)-7,8-dihydropterin. 7,8-Dihydroneopterin <=> Glycolaldehyde + 6-(Hydroxymethyl)-7,8-dihydropterin (R03504, EC 4.1.2.25). Catalysed by 7,8-dihydroneopterin aldolase/epimerase/oxygenase: folB (KUV46_05605).
8. 6-(Hydroxymethyl)-7,8-dihydropterin => 6-Hydroxymethyl-7,8-dihydropterin diphosphate. ATP + 6-(Hydroxymethyl)-7,8-dihydropterin <=> AMP + 6-Hydroxymethyl-7,8-dihydropterin diphosphate (R03503, EC 2.7.6.3). Catalysed by 2-amino-4-hydroxy-6-hydroxymethyldihydropteridine diphosphokinase: folK (KUV46_05600).
9. From the product of step 7: 6-(Hydroxymethyl)-7,8-dihydropterin => Dihydropteroate. 6-(Hydroxymethyl)-7,8-dihydropterin + 4-Aminobenzoate <=> Dihydropteroate + H2O (R03066, EC 2.5.1.15). Catalysed by dihydropteroate synthase: folP (KUV46_05610).
10. From the product of step 8: 6-Hydroxymethyl-7,8-dihydropterin diphosphate => Dihydropteroate. 6-Hydroxymethyl-7,8-dihydropterin diphosphate + 4-Aminobenzoate <=> Diphosphate + Dihydropteroate (R03067, EC 2.5.1.15). Catalysed by dihydropteroate synthase: folP.
11. Dihydropteroate => Dihydrofolate. ATP + Dihydropteroate + L-Glutamate <=> ADP + Orthophosphate + Dihydrofolate (R02237, EC 6.3.2.12, 6.3.2.17). Catalysed by dihydrofolate synthase / folylpolyglutamate synthase: KUV46_06340.
12. Dihydrofolate <=> Tetrahydrofolate. Tetrahydrofolate + NAD+ <=> Dihydrofolate + NADH + H+ (R00936, EC 1.5.1.3). Catalysed by dihydrofolate reductase: KUV46_02720. Alternatively: Tetrahydrofolate + NADP+ <=> Dihydrofolate + NADPH + H+ (R00939, EC 1.5.1.3). Catalysed by dihydrofolate reductase: KUV46_02720.

PreQ1 biosynthesis, GTP => 7-Aminomethyl-7-deazaguanine (module M00988, complete in this genome):
1. GTP => Formamidopyrimidine nucleoside triphosphate. Reaction R00428 (folE), as in step 1 of module M00126.
2. Formamidopyrimidine nucleoside triphosphate => 2,5-Diaminopyrimidine nucleoside triphosphate. Reaction R05046 (folE), as in step 2 of module M00126.
3. 2,5-Diaminopyrimidine nucleoside triphosphate => 2,5-Diamino-6-(5'-triphosphoryl-3',4'-trihydroxy-2'-oxopentyl)-amino-4-oxopyrimidine. Reaction R05048 (folE), as in step 3 of module M00126.
4. 2,5-Diamino-6-(5'-triphosphoryl-3',4'-trihydroxy-2'-oxopentyl)-amino-4-oxopyrimidine => 7,8-Dihydroneopterin 3'-triphosphate. Reaction R04639 (folE), as in step 4 of module M00126.
5. 7,8-Dihydroneopterin 3'-triphosphate => 6-Carboxy-5,6,7,8-tetrahydropterin. 7,8-Dihydroneopterin 3'-triphosphate + H2O <=> 6-Carboxy-5,6,7,8-tetrahydropterin + Acetaldehyde + Triphosphate (R09959, EC 4.1.2.50). Catalysed by 6-pyruvoyltetrahydropterin/6-carboxytetrahydropterin synthase: KUV46_08450.
6. 6-Carboxy-5,6,7,8-tetrahydropterin => 7-Carboxy-7-carbaguanine. 6-Carboxy-5,6,7,8-tetrahydropterin <=> 7-Carboxy-7-carbaguanine + Ammonia (R10002, EC 4.3.99.3). Catalysed by 7-carboxy-7-deazaguanine synthase: queE (KUV46_08445).
7. 7-Carboxy-7-carbaguanine => 7-Cyano-7-carbaguanine. 2 ATP + Ammonia + 7-Carboxy-7-carbaguanine <=> 2 AMP + 2 Diphosphate + 7-Cyano-7-carbaguanine (R09978, EC 6.3.4.20). Catalysed by 7-cyano-7-deazaguanine synthase: queC (KUV46_08440).
8. 7-Cyano-7-carbaguanine => 7-Aminomethyl-7-carbaguanine. 7-Aminomethyl-7-carbaguanine + 2 NADP+ <=> 7-Cyano-7-carbaguanine + 2 NADPH + 2 H+ (R07605, EC 1.7.1.13). Catalysed by 7-cyano-7-deazaguanine reductase: queF (KUV46_08695).

Molybdenum cofactor biosynthesis, GTP => molybdenum cofactor (module M00880, complete in this genome):
1. GTP => (8S)-3',8-Cyclo-7,8-dihydroguanosine 5'-triphosphate. GTP + S-Adenosyl-L-methionine + Reduced acceptor <=> (8S)-3',8-Cyclo-7,8-dihydroguanosine 5'-triphosphate + 5'-Deoxyadenosine + L-Methionine + Acceptor (R09394, EC 4.1.99.22). Catalysed by GTP 3',8-cyclase: moaA (KUV46_03355).
2. (8S)-3',8-Cyclo-7,8-dihydroguanosine 5'-triphosphate => Precursor Z. (8S)-3',8-Cyclo-7,8-dihydroguanosine 5'-triphosphate + H2O <=> Precursor Z + Diphosphate (R11372, EC 4.6.1.17). Catalysed by cyclic pyranopterin monophosphate synthase: moaC (KUV46_03375).
3. Precursor Z => Molybdopterin. Precursor Z + 2 Thiocarboxy-[sulfur-carrier protein] <=> Molybdopterin + 2 Sulfur-carrier protein (R09395, EC 2.8.1.12). Catalysed by molybdopterin synthase catalytic subunit: KUV46_03365.
4. Molybdopterin => Adenylated molybdopterin. ATP + Molybdopterin <=> Diphosphate + Adenylated molybdopterin (R09726, EC 2.7.7.75). Catalysed by molybdopterin adenylyltransferase: moaB (KUV46_03370).
5. Adenylated molybdopterin => Molybdoenzyme molybdenum cofactor. Adenylated molybdopterin + Molybdate <=> Molybdoenzyme molybdenum cofactor + AMP + H2O (R09735, EC 2.10.1.1). Catalysed by molybdopterin molybdotransferase: KUV46_03380.

Further reactions:
* GTP => 2,5-Diamino-6-(5-phospho-D-ribosylamino)pyrimidin-4(3H)-one. GTP + 4 H2O <=> Formate + 2,5-Diamino-6-(5-phospho-D-ribosylamino)pyrimidin-4(3H)-one + 2 Orthophosphate (R00425, EC 3.5.4.25). Catalysed by 3,4-dihydroxy 2-butanone 4-phosphate synthase / GTP cyclohydrolase II: ribB (KUV46_13200).
* 7,8-Dihydroneopterin 3'-triphosphate => 6-Pyruvoyltetrahydropterin. 7,8-Dihydroneopterin 3'-triphosphate <=> 6-Pyruvoyltetrahydropterin + Triphosphate (R04286, EC 4.2.3.12). Catalysed by 6-pyruvoyltetrahydropterin/6-carboxytetrahydropterin synthase: KUV46_08450.
* 7,8-Dihydroneopterin => 7,8-Dihydroxanthopterin. 7,8-Dihydroneopterin + Oxygen <=> 7,8-Dihydroxanthopterin + Formate + Glycolaldehyde (R11037, EC 1.13.11.81). Catalysed by 7,8-dihydroneopterin aldolase/epimerase/oxygenase: folB.
* 7,8-Dihydroneopterin <=> 7,8-Dihydromonapterin (R11073, EC 5.1.99.8). Catalysed by 7,8-dihydroneopterin aldolase/epimerase/oxygenase: folB.
* Dihydrofolate <=> Folate. Dihydrofolate + NAD+ <=> Folate + NADH + H+ (R02235, EC 1.5.1.3). Catalysed by dihydrofolate reductase: KUV46_02720.
* Folate => Tetrahydrofolate. Tetrahydrofolate + 2 NAD+ <=> Folate + 2 NADH + 2 H+ (R00937, EC 1.5.1.3). Catalysed by dihydrofolate reductase: KUV46_02720.
* Tetrahydrofolate <=> THF-L-glutamate. ATP + Tetrahydrofolate + L-Glutamate <=> ADP + Orthophosphate + THF-L-glutamate (R00942, EC 6.3.2.17). Catalysed by dihydrofolate synthase / folylpolyglutamate synthase: KUV46_06340.
* Folate => Tetrahydrofolate. Tetrahydrofolate + 2 NADP+ <=> Folate + 2 NADPH + 2 H+ (R00940, EC 1.5.1.3). Catalysed by dihydrofolate reductase: KUV46_02720.
* Dihydrofolate <=> Folate. Dihydrofolate + NADP+ <=> Folate + NADPH + H+ (R02236, EC 1.5.1.3). Catalysed by dihydrofolate reductase: KUV46_02720.
* Tetrahydrobiopterin => 4a-Hydroxytetrahydrobiopterin. L-Phenylalanine + Tetrahydrobiopterin + Oxygen <=> L-Tyrosine + 4a-Hydroxytetrahydrobiopterin (R07211, EC 1.14.16.1). Catalysed by phenylalanine-4-hydroxylase: phhA (KUV46_15295).
* 4a-Hydroxytetrahydrobiopterin => Dihydrobiopterin. 4a-Hydroxytetrahydrobiopterin <=> Dihydrobiopterin + H2O (R04734, EC 4.2.1.96). Catalysed by 4a-hydroxytetrahydrobiopterin dehydratase: KUV46_01435.
* 7,8-Dihydrobiopterin => Tetrahydrobiopterin. Tetrahydrobiopterin + NADP+ <=> 7,8-Dihydrobiopterin + NADPH + H+ (R11765, EC 1.5.1.3). Catalysed by dihydrofolate reductase: KUV46_02720.
* Chorismate => 4-Amino-4-deoxychorismate. Chorismate + L-Glutamine <=> 4-Amino-4-deoxychorismate + L-Glutamate (R01716, EC 2.6.1.85). Catalysed by para-aminobenzoate synthetase component I: KUV46_06130.
* THF-polyglutamate <=> THF-polyglutamate. ATP + THF-polyglutamate(n) + L-Glutamate <=> ADP + Orthophosphate + THF-polyglutamate(n+1) (R04241, EC 6.3.2.17). Catalysed by dihydrofolate synthase / folylpolyglutamate synthase: KUV46_06340.

Compounds on the reference map, across all species:
GTP; Tetrahydrofolate; 5-Phospho-alpha-D-ribose 1-diphosphate; 4-Hydroxybenzoate; Chorismate; Glycolaldehyde; Dihydrobiopterin; Tetrahydrobiopterin; Dihydrofolate; Folate; 4-Aminobenzoate; Sepiapterin; Dihydropteroate; 5,6,7,8-Tetrahydromethanopterin; 6-(Hydroxymethyl)-7,8-dihydropterin; 2,5-Diamino-6-(5-phospho-D-ribosylamino)pyrimidin-4(3H)-one; Pyrimidodiazepine; 7,8-Dihydrobiopterin; THF-polyglutamate; 6-Pyruvoyltetrahydropterin; 6-Lactoyl-5,6,7,8-tetrahydropterin; 6-Hydroxymethyl-7,8-dihydropterin diphosphate; 7,8-Dihydroneopterin; 7,8-Dihydroneopterin 3'-triphosphate; Formamidopyrimidine nucleoside triphosphate; 2,5-Diaminopyrimidine nucleoside triphosphate; Molybdopterin; Dihydroneopterin phosphate; Neopterin; 7,8-Dihydromethanopterin; 2,5-Diamino-6-(5'-triphosphoryl-3',4'-trihydroxy-2'-oxopentyl)-amino-4-oxopyrimidine; Biopterin; THF-L-glutamate; 4-Amino-4-deoxychorismate; 4a-Hydroxytetrahydrobiopterin; 7-Cyano-7-carbaguanine; 7-Aminomethyl-7-carbaguanine; Molybdoenzyme molybdenum cofactor; Precursor Z; Tetrahydrosarcinapterin; Adenylated molybdopterin; Guanylyl molybdenum cofactor; 6-Carboxy-5,6,7,8-tetrahydropterin; 7-Carboxy-7-carbaguanine; L-threo-Tetrahydrobiopterin; 4-(beta-D-Ribofuranosyl)aniline 5'-phosphate; N-[(7,8-Dihydropterin-6-yl)methyl]-4-(beta-D-ribofuranosyl)aniline 5'-phosphate; 7,8-Dihydroneopterin 2'-phosphate; 7,8-Dihydroneopterin 2',3'-cyclic phosphate; 5,6,7,8-Tetrahydromonapterin; 7,8-Dihydromonapterin; 7,8-Dihydroxanthopterin; 7,8-Dihydromonapterin 3'-triphosphate; 4-(beta-D-Ribofuranosyl)phenol 5'-phosphate; (8S)-3',8-Cyclo-7,8-dihydroguanosine 5'-triphosphate; Cytidylyl molybdenum cofactor; Thio-molybdenum cofactor; 6-(1'-Hydroxy-2'-oxopropyl)-tetrahydropterin

Modules complete in this genome:
* Tetrahydrofolate biosynthesis, GTP => THF (M00126)
* Molybdenum cofactor biosynthesis, GTP => molybdenum cofactor (M00880)
* PreQ1 biosynthesis, GTP => 7-Aminomethyl-7-deazaguanine (M00988)

Related pathways:
* Purine metabolism; Benzoate degradation; Phenylalanine, tyrosine and tryptophan biosynthesis; One carbon pool by folate; Methane metabolism
